Entner-Doudoroff pathway in Aerolutibacter ruishenii

Class: Carbohydrate metabolism. Proteins placed by automatic annotation (unreviewed entries).

Member: phosphogluconate dehydratase (EC 4.2.1.12). Genes: edd (IP93_01830, A0A562LRM5)
  6-phospho-D-gluconate = 2-dehydro-3-deoxy-6-phospho-D-gluconate + H2O [RHEA:17277]
